One subsystem of EMBL GEMs Pontibacter korlensis X14 1T, a genome-scale metabolic model of Pontibacter korlensis X14 1T: 3 reactions and 1 gene.
The model file names no subsystems; reactions are grouped by the subsystem or pathway that their identifiers have in BiGG, VMH, KEGG or MetaCyc, so a group may be only a fragment of its pathway.

1. FmnRD dependent monooxygenase  methanesulfonate
   Methanesulfonate + O2 + Flavin mononucleotide reduced → Formaldehyde + FMN + H+ + H2O + Sulfite  (cytosol)
   Genes: WP_046311537.1

2. FMN dependent monooxygenase  hexanesulfonate
   O2 + Flavin mononucleotide reduced + Hexanesulfonate → FMN + H+ + H2O + Sulfite + Hexanal  (cytosol)
   Genes: WP_046311537.1

3. FMN dependent monooxygenase  taurine
   O2 + Taurine + Flavin mononucleotide reduced → FMN + H+ + H2O + Sulfite + Aminoacetaldehyde  (cytosol)
   Genes: WP_046311537.1

Subsystem: Phosphate and sulfur